One subsystem of EMBL GEMs Clostridium uliginosum DSM 12992, a genome-scale metabolic model of Clostridium uliginosum DSM 12992: 7 reactions and 9 genes.
The model file names no subsystems; reactions are grouped by the subsystem or pathway that their identifiers have in BiGG, VMH, KEGG or MetaCyc, so a group may be only a fragment of its pathway.

reaction | equation | compartment | EC | gene rule | PMID
Alanine glyoxylate aminotransferase  irreversible | L-Alanine + Glyoxylate <=> Glycine + Pyruvate | cytosol | 2.6.1.44 | - | -
Glycine hydroxymethyltransferase, reversible | L-Serine + 5,6,7,8-Tetrahydrofolate <=> Glycine + H2O + 5,10-Methylenetetrahydrofolate | cytosol | 2.1.2.1 | WP_090091240.1 | -
Phosphoglycerate dehydrogenase | 3-Phospho-D-glycerate + Nicotinamide adenine dinucleotide => 3-Phosphohydroxypyruvate + H+ + Nicotinamide adenine dinucleotide - reduced | cytosol | 1.1.1.95 | WP_090092027.1 | -
Phosphoserine transaminase | 3-Phosphohydroxypyruvate + L-Glutamate => 2-Oxoglutarate + O-Phospho-L-serine | cytosol | 2.6.1.52 | WP_090092029.1 | -
Phosphoserine phosphatase (L-serine) | H2O + O-Phospho-L-serine => Phosphate + L-Serine | cytosol | 3.1.3.3 | WP_090087901.1 or WP_090089440.1 or WP_090089492.1 | -
L-serine deaminase | L-Serine => Ammonium + Pyruvate | cytosol | 4.3.1.19 | WP_090092660.1 and WP_090092663.1 | -
L-threonine dehydrogenase | Nicotinamide adenine dinucleotide + L-Threonine => L-2-Amino-3-oxobutanoate + H+ + Nicotinamide adenine dinucleotide - reduced | cytosol | 1.1.1.103 | WP_090093473.1 | -

Genes: WP_090091240.1, WP_090092027.1, WP_090092029.1, WP_090087901.1, WP_090089440.1, WP_090089492.1, WP_090092660.1, WP_090092663.1, WP_090093473.1

Subsystem: Glycine and Serine Metabolism